Prephenate biosynthesis in Actinomadura kijaniata

Class: Metabolic intermediate biosynthesis. Proteins placed by automatic annotation (unreviewed entries).

Other members. Genes: HNR61_008415 (A0A7W3QRI2)
